Lipoprotein biosynthesis (diacylglyceryl transfer) in Ureibacillus thermosphaericus

Class: Protein modification. Proteins placed by automatic annotation (unreviewed entries).

Member: phosphatidylglycerol--prolipoprotein diacylglyceryl transferase (EC 2.5.1.145). Genes: lgt (HNR36_001850, A0A840PUB4)
  L-cysteinyl-[prolipoprotein] + a 1,2-diacyl-sn-glycero-3-phospho-(1'-sn-glycerol) = an S-1,2-diacyl-sn-glyceryl-L-cysteinyl-[prolipoprotein] + sn-glycerol 1-phosphate + H(+) [RHEA:56712]
